Organism: Flavobacterium araucananum. Proteins placed by automatic annotation (unreviewed entries).

Sub-pathway: (S)-malate from isocitrate
Step 2 of 2: malate synthase (EC 2.3.3.9). Genes: B0A64_19885 (A0A227NT95)
  glyoxylate + acetyl-CoA + H2O = (S)-malate + CoA + H(+) [RHEA:18181]

Pathway: glyoxylate cycle (carbohydrate metabolism) in Flavobacterium araucananum.
